L-histidine degradation into L-glutamate in Algoriphagus sanaruensis

Class: Amino-acid degradation. Proteins placed by automatic annotation (unreviewed entries).

Sub-pathway: N-formimidoyl-L-glutamate from L-histidine
Step 1 of 3: histidine ammonia-lyase (EC 4.3.1.3). Genes: AO498_09030 (A0A142EN55)
  L-histidine = trans-urocanate + NH4(+) [RHEA:21232]
Step 2 of 3: urocanate hydratase (EC 4.2.1.49). Genes: AO498_09020 (A0A142EN53)
  4-imidazolone-5-propanoate = trans-urocanate + H2O [RHEA:13101]

Sub-pathway: L-glutamate from N-formimidoyl-L-glutamate (hydrolase route)
Step 1 of 1: formimidoylglutamase (EC 3.5.3.8). Genes: hutG (AO498_09015, A0A142EN52)
  N-formimidoyl-L-glutamate + H2O = formamide + L-glutamate [RHEA:22492]
